Lipoprotein biosynthesis (signal peptide cleavage) in Salinibacterium xinjiangense

Class: Protein modification. Proteins placed by automatic annotation (unreviewed entries).

Other members. Genes: lspA (SAMN06296378_1922, A0A2C8ZU12)
